Pathway: Toluene degradation - Sphingorhabdus lacus
KEGG pathway slaa00623
Organism: Sphingorhabdus lacus (Prokaryotes > Bacteria > Alphaproteobacteria > Sphingorhabdus)
Derived from the reference map by orthology, which does not show that the pathway is active here.
Only part of this genome's gene assignments is listed here.
Class: Metabolism > Xenobiotics biodegradation and metabolism

[Reactions]
- Benzyl alcohol => Benzaldehyde. Benzyl alcohol + NAD+ <=> Benzaldehyde + NADH + H+ (R01763, EC 1.1.1.90). Catalysed by aryl-alcohol dehydrogenase: EUU25_00845, EUU25_08555.
- 3-Chloro-2-methyldienelactone => 3-Chloro-2-methylmaleylacetate. 3-Chloro-2-methyldienelactone + H2O <=> 3-Chloro-2-methylmaleylacetate (R09220, EC 3.1.1.45). Catalysed by carboxymethylenebutenolidase: EUU25_01775, EUU25_07880.
- 2-Chloro-5-methyl-cis-dienelactone => 2-Chloro-5-methylmaleylacetate. 2-Chloro-5-methyl-cis-dienelactone + H2O <=> 2-Chloro-5-methylmaleylacetate (R09222, EC 3.1.1.45). Catalysed by carboxymethylenebutenolidase: EUU25_01775, EUU25_07880.
- 2-Chloro-5-methylmaleylacetate => 5-Methylmaleylacetate. 2-Chloro-5-methylmaleylacetate + NADH + H+ <=> 5-Methylmaleylacetate + NAD+ + Hydrochloric acid (R09223, EC 1.3.1.32). Catalysed by maleylacetate reductase: EUU25_00715.
- 5-Methylmaleylacetate => 2-Methyl-3-oxoadipate. 5-Methylmaleylacetate + NADH + H+ <=> 2-Methyl-3-oxoadipate + NAD+ (R09224, EC 1.3.1.32). Catalysed by maleylacetate reductase: EUU25_00715.
